Organism: Candidatus Desulfobacillus denitrificans, genome GCA_017347485.1 (Betaproteobacteria); 8 of 16 orthologous groups of one pathway present.

- RpoA, DNA-directed RNA polymerase, alpha subunit/40 kD subunit (COG0202): DSYM_26320 (BBO21933.1, 326 aa)
- RpoB, DNA-directed RNA polymerase, beta subunit/140 kD subunit (COG0085): DSYM_26650 (BBO21966.1, 1357 aa)
- RpoC, DNA-directed RNA polymerase, beta' subunit/160 kD subunit (COG0086): DSYM_26640 (BBO21965.1, 1398 aa)
- RpoD, DNA-directed RNA polymerase, sigma subunit (sigma70/sigma32) (COG0568): DSYM_02980 (BBO19599.1, 280 aa), DSYM_03690 (BBO19670.1, 734 aa), DSYM_17170 (BBO21018.1, 303 aa)
- RpoE, DNA-directed RNA polymerase specialized sigma subunit, sigma24 family (COG1595): DSYM_15960 (BBO20897.1, 199 aa), DSYM_22910 (BBO21592.1, 181 aa)
- RpoN, DNA-directed RNA polymerase specialized sigma subunit, sigma54 homolog (COG1508): DSYM_30060 (BBO22307.1, 470 aa)
- RpoZ, DNA-directed RNA polymerase, subunit K/omega (COG1758): DSYM_01000 (BBO19401.1, 68 aa)
- FliA, DNA-directed RNA polymerase specialized sigma subunit (COG1191): DSYM_21350 (BBO21436.1, 237 aa)
Not found in this genome: RpoE (COG3343), RpoEps (COG5503), RpoF (COG1460), RPB5 (COG2012), RPB7 (COG1095), RPB9 (COG1594), RPB11 (COG1761), RPC10 (COG1996)

Pathway or system: RNA polymerase.
